Bipolaris_sorokiniana_COBRApy_compatible (JorgeAEP/JorgeEspejel_MasterThesis): Porphyrin metabolism
Organism: Bipolaris sorokiniana
24 reactions and 29 genes.

1. succinyl-CoA:glycine C-succinyltransferase (decarboxylating), EC 2.3.1.37
   Glycine + Succinyl-CoA <-> CoA + CO2 + 5-Aminolevulinate  (system)
   Genes: COCSADRAFT_197357
   Rhea 12924; KEGG R00830
   Note: Included by getKEGGModelForOrganism (using HMMs)

2. 5-aminolevulinate hydro-lyase (adding 5-aminolevulinate and cyclizing; porphobilinogen-forming), EC 4.2.1.24
   2 5-Aminolevulinate <-> 2 H2O + Porphobilinogen  (system)
   Genes: COCSADRAFT_173082
   Rhea 24067; KEGG R00036
   Note: Included by getKEGGModelForOrganism (using HMMs)

3. porphobilinogen:(4-[2-carboxyethyl]-3-[carboxymethyl]pyrrol-2-yl)methyltransferase (hydrolysing);, EC 2.5.1.61
   H2O + 4 Porphobilinogen <-> 4 Ammonia + Hydroxymethylbilane  (system)
   Genes: COCSADRAFT_87725
   Rhea 13188; KEGG R00084
   Note: Included by getKEGGModelForOrganism (using HMMs)

4. hydroxymethylbilane hydro-lyase(cyclizing), EC 4.2.1.75
   Hydroxymethylbilane <-> H2O + Uroporphyrinogen III  (system)
   Genes: COCSADRAFT_197685
   Rhea 18968; KEGG R03165
   Note: Included by getKEGGModelForOrganism (using HMMs)

5. S-adenosyl-L-methionine:uroporphyrinogen-III C-methyltransferase, EC 2.1.1.107
   2 S-Adenosyl-L-methionine + Uroporphyrinogen III <-> 2 S-Adenosyl-L-homocysteine + Precorrin 2  (system)
   Genes: COCSADRAFT_305745
   Rhea 32462; KEGG R03194
   Note: Included by getKEGGModelForOrganism (using HMMs)

6. S-adenosyl-L-methionine:uroporphyrin-III C-methyltransferase, EC 1.3.1.76
   NAD+ + Precorrin 2 <-> NADH + H+ + Sirohydrochlorin  (system)
   Genes: COCSADRAFT_38220
   Rhea 15616; KEGG R03947
   Note: Included by getKEGGModelForOrganism (using HMMs)

7. S-adenosyl-L-methionine:uroporphyrin-III C-methyltransferase, EC 4.99.1.4
   2 H+ + Siroheme <-> Sirohydrochlorin + Fe2+  (system)
   Genes: COCSADRAFT_38220
   Rhea 24363; KEGG R02864
   Note: Included by getKEGGModelForOrganism (using HMMs)

8. Fe(II):oxygen oxidoreductase;, EC 1.16.3.1
   Oxygen + 4 H+ + 4 Fe2+ -> 2 H2O + 4 Fe3+  (system)
   Genes: COCSADRAFT_32092
   Rhea 11151; KEGG R00078
   Note: Included by getKEGGModelForOrganism (using HMMs)

9. protoheme ferro-lyase (protoporphyrin-forming), EC 4.98.1.1
   Protoporphyrin + Fe2+ <-> Heme + 2 H+  (system)
   Genes: COCSADRAFT_181773
   Rhea 22587; KEGG R00310
   Note: Included by getKEGGModelForOrganism (using HMMs)

10. cytochrome c apocytochrome-c-lyase, EC 4.4.1.17
   Cytochrome c <-> Heme + Apocytochrome c  (system)
   Genes: COCSADRAFT_33308 or COCSADRAFT_174262
   Rhea 22651; KEGG R02480
   Note: Included by getKEGGModelForOrganism (using HMMs)

11. (2E,6E)-farnesyl-diphosphate:protoheme IX farnesyltranstransferase, EC 2.5.1.141
   H2O + Heme + trans,trans-Farnesyl diphosphate <-> Diphosphate + Heme O  (system)
   Genes: COCSADRAFT_35762
   Rhea 28073; KEGG R07411
   Note: Included by getKEGGModelForOrganism (using HMMs)

12. ferroheme o:acceptor C-81-oxidoreductase (heme a-forming), EC 1.17.99.9
   H2O + 2 Acceptor + Heme O <-> 2 Reduced acceptor + Heme A  (system)
   Genes: COCSADRAFT_143151
   KEGG R07412
   Note: Included by getKEGGModelForOrganism (using HMMs)

13. bilirubin beta-diglucuronide glucuronosohydrolase, EC 1.-.-.-, 3.2.1.31
   2 H2O + 3 Reduced acceptor + Bilirubin beta-diglucuronide <-> 3 Acceptor + 2 D-Glucuronate + D-Urobilinogen  (system)
   Genes: XP_007699817.1
   KEGG R04979
   Note: Included by getKEGGModelForOrganism (using HMMs)

14. Fe-coproporphyrin-III ferro-lyase (coproporphyrin-III-forming), EC 4.99.1.9
   2 H+ + Fe-coproporphyrin III <-> Coproporphyrin III + Fe2+  (system)
   Genes: COCSADRAFT_181773
   Rhea 49575; KEGG R11329
   Note: Included by getKEGGModelForOrganism (using HMMs)

15. coproporphyrinogen-III:oxygen oxidoreductase (coproporphyrin-forming), EC 1.3.3.15
   3 Oxygen + Coproporphyrinogen III <-> 3 Hydrogen peroxide + Coproporphyrin III  (system)
   Genes: COCSADRAFT_37429
   Rhea 43439; KEGG R04178
   Note: Included by getKEGGModelForOrganism (using HMMs)

16. uroporphyrinogen-III carboxy-lyase, EC 4.1.1.37
   Uroporphyrinogen III <-> 4 CO2 + Coproporphyrinogen III  (system)
   Genes: COCSADRAFT_161504
   Rhea 19868; KEGG R03197
   Note: Included by getKEGGModelForOrganism (using HMMs)

17. coproporphyrinogen:oxygen oxidoreductase (decarboxylating), EC 1.3.3.3
   Oxygen + Coproporphyrinogen III <-> 2 H2O + 2 CO2 + Protoporphyrinogen IX  (system)
   Genes: COCSADRAFT_30747
   Rhea 18260; KEGG R03220
   Note: Included by getKEGGModelForOrganism (using HMMs)

18. protoporphyrinogen-IX:oxygen oxidoreductase, EC 1.3.3.4
   3 Oxygen + Protoporphyrinogen IX <-> 3 Hydrogen peroxide + Protoporphyrin  (system)
   Genes: COCSADRAFT_37429
   Rhea 25579; KEGG R03222
   Note: Included by getKEGGModelForOrganism (using HMMs)

19. (S)-4-amino-5-oxopentanoate 4,5-aminomutase, EC 5.4.3.8
   5-Aminolevulinate <-> (S)-4-Amino-5-oxopentanoate  (system)
   Genes: COCSADRAFT_137683
   Rhea 14268; KEGG R02272
   Note: Included by getKEGGModelForOrganism (using HMMs)

20. bilirubin:oxygen oxidoreductase, EC 1.3.3.5
   Oxygen + 2 Bilirubin <-> 2 H2O + 2 Biliverdin  (system)
   Genes: COCSADRAFT_354546 or COCSADRAFT_128720
   Rhea 20983; KEGG R02394
   Note: Included by getKEGGModelForOrganism (using HMMs)

21. chlorophyllide-a:NADP+ 7,8-oxidoreductase, EC 1.3.1.33
   NADP+ + Chlorophyllide <-> NADPH + H+ + Protochlorophyllide  (system)
   Genes: COCSADRAFT_345537 or COCSADRAFT_221704 or COCSADRAFT_41509 or COCSADRAFT_140418 or COCSADRAFT_78313 or COCSADRAFT_347929 or COCSADRAFT_181715
   Rhea 11135; KEGG R03845
   Note: Included by getKEGGModelForOrganism (using HMMs)

22. uroporphyrinogen I carboxy-lyase, EC 4.1.1.37
   Uroporphyrinogen I <-> 4 CO2 + Coproporphyrinogen I  (system)
   Genes: COCSADRAFT_161504
   Rhea 31242; KEGG R04972
   Note: Included by getKEGGModelForOrganism (using HMMs)

23. L-glutamate:tRNA(Glu) ligase (AMP-forming), EC 6.1.1.17, 6.1.1.24
   ATP + L-Glutamate + tRNA(Glu) <-> Diphosphate + AMP + L-Glutamyl-tRNA(Glu)  (system)
   Genes: COCSADRAFT_32233 or COCSADRAFT_262687 or COCSADRAFT_157781
   Rhea 18400 23543; KEGG R05578
   Note: Included by getKEGGModelForOrganism (using HMMs)

24. chlorophyllide-a:NADP+ 7,8-oxidoreductase, EC 1.3.1.33
   NADP+ + Divinyl chlorophyllide a <-> NADPH + H+ + Divinylprotochlorophyllide  (system)
   Genes: COCSADRAFT_345537 or COCSADRAFT_221704 or COCSADRAFT_41509 or COCSADRAFT_140418 or COCSADRAFT_78313 or COCSADRAFT_347929 or COCSADRAFT_181715
   KEGG R06286
   Note: Included by getKEGGModelForOrganism (using HMMs)